Protein translocation > peroxisome
Beta vulgaris, MapMan bin assignment (PLAZA 5.0)

Identifier: 23.4
Parent bin: Protein translocation
Child terms with annotated genes: Protein translocation > peroxisome > importomer translocation system (12); Protein translocation > peroxisome > PEX19 insertion system (3)

Protein translocation > peroxisome > importomer translocation system (12):
EL10Ac2g02462, EL10Ac2g03793, EL10Ac3g05860, EL10Ac3g06027, EL10Ac4g07494, EL10Ac4g08990, EL10Ac5g10751, EL10Ac8g19868, EL10Ac8g20415, EL10Ac9g20654, EL10Ac9g22051, EL10Ac9g22853

Protein translocation > peroxisome > PEX19 insertion system (3):
EL10Ac8g19603, EL10Ac1g00976, EL10Ac9g21736
